Pathway: Caprolactam degradation - Candidatus Endoriftia persephonae
KEGG pathway eps00930
Organism: Candidatus Endoriftia persephonae (Prokaryotes > Bacteria > other Gammaproteobacteria > Endoriftia)
Genes are placed on KEGG's reference pathway by orthology. The organism may not use every step.
Only part of this genome's gene assignments is listed here.
Class: Metabolism > Xenobiotics biodegradation and metabolism

[Reactions]
  5-Carboxy-2-pentenoyl-CoA => (3S)-3-Hydroxyadipyl-CoA. 5-Carboxy-2-pentenoyl-CoA + H2O <=> (3S)-3-Hydroxyadipyl-CoA (R06942, EC 4.2.1.17). Catalysed by 3-hydroxyacyl-CoA dehydrogenase / enoyl-CoA hydratase / 3-hydroxybutyryl-CoA epimerase: L0Y14_07375.
  (3S)-3-Hydroxyadipyl-CoA => 3-Oxoadipyl-CoA. (3S)-3-Hydroxyadipyl-CoA + NAD+ <=> 3-Oxoadipyl-CoA + NADH + H+ (R06941, EC 1.1.1.35). Catalysed by 3-hydroxyacyl-CoA dehydrogenase / enoyl-CoA hydratase / 3-hydroxybutyryl-CoA epimerase: L0Y14_07375.
